CTP biosynthesis via salvage pathway in Anopheles dirus

Class: Pyrimidine metabolism. Proteins placed by automatic annotation (unreviewed entries).

Sub-pathway: CTP from cytidine
Step 1 of 3: uridine/cytidine kinase (EC 2.7.1.48). Genes: ADIR003408 (A0A182N6Y5), ADIR009790 (A0A182NQ55)
  cytidine + ATP = CMP + ADP + H(+) [RHEA:24674]
  uridine + ATP = UMP + ADP + H(+) [RHEA:16825]
